Organism: Kordiimonas lacus. Proteins placed by automatic annotation (unreviewed entries).

Other members. Genes: lspA (SAMN04488071_1401, A0A1G6XZ92)

Pathway: lipoprotein biosynthesis (signal peptide cleavage) (protein modification) in Kordiimonas lacus.
